L-tryptophan biosynthesis in Corynebacterium incognitum

Class: Amino-acid biosynthesis. Proteins placed by automatic annotation (unreviewed entries).

Sub-pathway: L-tryptophan from chorismate
Step 2 of 5: anthranilate phosphoribosyltransferase (EC 2.4.2.18). Genes: trpD (H0194_05585, A0A7G7CLX9)
  N-(5-phospho-beta-D-ribosyl)anthranilate + diphosphate = 5-phospho-alpha-D-ribose 1-diphosphate + anthranilate [RHEA:11768]
Step 4 of 5: indole-3-glycerol-phosphate synthase (EC 4.1.1.48). Genes: H0194_01835 (A0A7G7CQF2)
  1-(2-carboxyphenylamino)-1-deoxy-D-ribulose 5-phosphate + H(+) = (1S,2R)-1-C-(indol-3-yl)glycerol 3-phosphate + CO2 + H2O [RHEA:23476]
Step 4 of 5: indole-3-glycerol-phosphate synthase (EC 4.1.1.48); phosphoribosylanthranilate isomerase (EC 5.3.1.24). Genes: trpCF (H0194_05590, A0A7G7CLY0)
  1-(2-carboxyphenylamino)-1-deoxy-D-ribulose 5-phosphate + H(+) = (1S,2R)-1-C-(indol-3-yl)glycerol 3-phosphate + CO2 + H2O [RHEA:23476]
  N-(5-phospho-beta-D-ribosyl)anthranilate = 1-(2-carboxyphenylamino)-1-deoxy-D-ribulose 5-phosphate [RHEA:21540]
Step 5 of 5: tryptophan synthase (EC 4.2.1.20). Genes: trpB (H0194_05595, A0A7G7CLY1), trpA (H0194_05600, A0A7G7CLY2)
  (1S,2R)-1-C-(indol-3-yl)glycerol 3-phosphate + L-serine = D-glyceraldehyde 3-phosphate + L-tryptophan + H2O [RHEA:10532]
